# Solute transport > primary active transport > P-type ATPase superfamily > P4 family > phospholipid flippase complex > regulatory component ALIS

Organism: Punica granatum
Source: MapMan bin assignment (PLAZA 5.0)

Genes assigned to this bin (3):
- PGR031G2184
- PGR031G3297
- PGR042G1465

Identifier: 24.1.2.4.1.2
Parent bin: Solute transport > primary active transport > P-type ATPase superfamily > P4 family > phospholipid flippase complex
